Gut microbiome atlas model msp_0406: Valine, leucine and isoleucine biosynthesis
Organism: unclassified Veillonellaceae (metagenomic species pangenome msp_0406)
10 reactions.
The model file names no subsystems; reactions are grouped by the subsystem or pathway that their identifiers have in BiGG, VMH, KEGG or MetaCyc, so a group may be only a fragment of its pathway.

reaction | equation | compartment | EC | gene rule | PMID
3-Carboxy-3-hydroxy-4-methylpentanoate 3-methyl-2-oxobutanoate-lyase | H2O + Acetyl-CoA + 3-Methyl-2-oxobutanoate => CoA + H+ + 2-Isopropylmalate | cytosol | 2.3.3.13, 4.1.3.12 | - | -
2-Isopropylmalate hydro-lyase | 2-Isopropylmalate <=> H2O + 2-Isopropylmaleate | cytosol | 4.2.1.33 | - | -
3-Isopropylmalate hydro-lyase | 3-Isopropylmalate <=> H2O + 2-Isopropylmaleate | cytosol | 4.2.1.33 | - | -
(R)-2-Methylmalate hydro-lyase | D-Citramalate <=> H2O + Citraconate | cytosol | 4.2.1.35 | - | -
rxn02751 | H2O + Citraconate <=> D-erythro-3-Methylmalate | cytosol | - | - | -
(R)-2,3-Dihydroxy-3-methylbutanoate:NADP+ oxidoreductase | NADPH + H+ + 2-Oxo-3-hydroxyisovalerate => NADP + 2,3-Dihydroxy-isovalerate | cytosol | 1.1.1.86 | - | -
2-aceto-2-hydroxybutanoate synthase | Pyruvate + H+ + 2-Oxobutyrate => CO2 + 2-Aceto-2-hydroxybutanoate | cytosol | 4.1.3.18 | - | -
(S)-2-Aceto-2-hydroxybutanoate:NADP+ oxidoreductase (isomerizing) | 2-Aceto-2-hydroxybutanoate <=> (R)-3-Hydroxy-3-methyl-2-oxopentanoate | cytosol | 1.1.1.86, 5.4.99.3 | - | -
(R)-2,3-Dihydroxy-3-methylpentanoate:NADP+ oxidoreductase | NADPH + H+ + (R)-3-Hydroxy-3-methyl-2-oxopentanoate => NADP + 2,3-Dihydroxy-3-methylvalerate | cytosol | 1.1.1.86 | - | -
(R)-2,3-Dihydroxy-3-methylpentanoate hydro-lyase | 2,3-Dihydroxy-3-methylvalerate => H2O + 3MOP | cytosol | 4.2.1.9 | - | -